DNA damage response > homologous recombination repair (HR) > Smc5-Smc6 complex > NSE1-NSE3-NSE4 subcomplex > component NSE3
Brassica rapa, MapMan bin assignment (PLAZA 5.0)

Identifier: 14.3.6.2.3
Parent bin: DNA damage response > homologous recombination repair (HR) > Smc5-Smc6 complex > NSE1-NSE3-NSE4 subcomplex

Genes assigned to this bin (1):
- BraA08t32838Z
